Organism: Panicum hallii
Source: MapMan bin assignment (PLAZA 5.0)

Genes assigned to this bin (8):
Pahal.2G074400, Pahal.1G025101, Pahal.9G168400, Pahal.7G109300, Pahal.3G477100, Pahal.2G074500, Pahal.4G046200, Pahal.9G560100

MapMan bin: Solute transport > carrier-mediated transport > APC superfamily > metal cation transporter (NRAMP)
Identifier: 24.2.3.10
Parent bin: Solute transport > carrier-mediated transport > APC superfamily
